beta-Lactam resistance - Pseudolysobacter antarcticus
KEGG pathway xbc01501
Organism: Pseudolysobacter antarcticus (Prokaryotes > Bacteria > other Gammaproteobacteria > Pseudolysobacter)
The steps and any description are KEGG's general ones. This genome's genes are matched to them by orthology.
Only part of this genome's gene assignments is listed here.
Class: Human Diseases > Drug resistance: antimicrobial

The beta-lactam antibiotics are the most widely used group of antibiotics, which exert their effect by interfering with the structural crosslinking of peptidoglycans in bacterial cell walls. Over the past decades, a rapid increase in the number of beta-lactam-resistant clinical isolates is observed. Bacterial resistance to beta-lactam antibiotics can be achieved by any of the following strategies: producing inactivating enzymes called beta-lactamases, altering the beta-lactam targets of penicillin-binding proteins (PBPs), reducing transport of beta-lactams into the periplasmic space via changes in porins, and using the mechanisms for exclusion of beta-lactams by way of efflux pumps. Resistance may result from intrinsic properties of organisms, through gene mutations, and through plasmid- and transposon-specified genes.

Interactions and regulation (reference wiring, genes placed by orthology):
- Key: -> activation, -| inhibition, => induced expression, =| repressed expression, --- binding, -+- dissociation, ..> indirect effect, -/- lost interaction, ... state change.
- ELE36_03385 [ampC] -| beta-Lactam antibiotics
- beta-Lactam antibiotics -| ELE36_17410 [mrcA]; mrdA; ELE36_03745 [ftsI]; the complex of ELE36_03680 [acrB] group (ELE36_03680 [acrB], ELE36_09535 [acrB], ELE36_09585 [acrB], ELE36_12525 [acrB], ELE36_13285 [acrB], ELE36_14285 [acrB]) + ELE36_03685 [acrA] group (ELE36_03685 [acrA], ELE36_09530 [acrA], ELE36_09580 [acrA], ELE36_12520 [acrA], ELE36_13280 [acrA], ELE36_14290 [acrA]) + ELE36_01845 [tolC] group (ELE36_01845 [tolC], ELE36_07240 [oprM], ELE36_08470 [oprM], ELE36_09575 [oprM], ELE36_14295 [oprM])
- beta-Lactam antibiotics -> ELE36_19330 [oppC] (indirect effect)
- beta-Lactam antibiotics -> ELE36_17050 [blaR1]
- ELE36_17050 [blaR1] -| ELE36_16560 [blaI]/ELE36_17055 [blaI]
- ELE36_19330 [oppC] -> nagZ (indirect effect)
- nagZ -| ELE36_16560 [blaI]/ELE36_17055 [blaI] (indirect effect)
- bla -| beta-Lactam antibiotics

Genes:
- nagZ (ELE36_09415): beta-N-acetylhexosaminidase [K01207; EC 3.2.1.52]
- ELE36_03385: class A beta-lactamase-related serine hydrolase [K01467; EC 3.5.2.6]
- ELE36_16560: BlaI/MecI/CopY family transcriptional regulator [K02171]
- ELE36_17055: BlaI/MecI/CopY family transcriptional regulator [K02171]
- ELE36_17050: TonB family protein [K02172]
- ELE36_03685: efflux RND transporter periplasmic adaptor subunit [K03585]
- ELE36_09530: efflux RND transporter periplasmic adaptor subunit [K03585]
- ELE36_09580: efflux RND transporter periplasmic adaptor subunit [K03585]
- ELE36_12520: efflux RND transporter periplasmic adaptor subunit [K03585]
- ELE36_13280: efflux RND transporter periplasmic adaptor subunit [K03585]
- ELE36_14290: efflux RND transporter periplasmic adaptor subunit [K03585]
- ELE36_03745: penicillin-binding protein 2 [K03587; EC 3.4.16.4]
- ELE36_17410: penicillin-binding protein 1A [K05366; EC 2.4.99.28, 3.4.16.4]
- mrdA (ELE36_02195): penicillin-binding protein 2 [K05515; EC 3.4.16.4]
- ELE36_01845: type I secretion protein TolC [K12340]
- ELE36_19330: ABC transporter permease subunit [K15582]
- bla (ELE36_02985): subclass B3 metallo-beta-lactamase [K17837; EC 3.5.2.6]
- ELE36_03680: efflux RND transporter permease subunit [K18138]
- ELE36_09535: efflux RND transporter permease subunit [K18138]
- ELE36_09585: efflux RND transporter permease subunit [K18138]
- ELE36_12525: efflux RND transporter permease subunit [K18138]
- ELE36_13285: multidrug efflux protein [K18138]
- ELE36_14285: efflux RND transporter permease subunit [K18138]
- ELE36_07240: efflux transporter outer membrane subunit [K18139]
- ELE36_08470: efflux transporter outer membrane subunit [K18139]
- ELE36_09575: efflux transporter outer membrane subunit [K18139]
- ELE36_14295: efflux transporter outer membrane subunit [K18139]
